A KEGG organism pathway
Organism: Kaistella sp. 97-N-M2 (Prokaryotes > Bacteria > Bacteroidota > Kaistella)
Projected from a reference pathway through KEGG orthologs, so not all of it need apply to this organism.
Only part of this genome's gene assignments is listed here.

## Reactions
Succinate + Quinone => Fumarate + Hydroquinone. Quinone + Succinate <=> Hydroquinone + Fumarate (R02164, EC 1.3.5.1). Catalysed by succinate dehydrogenase flavoprotein subunit: L0B70_03520; succinate dehydrogenase iron-sulfur subunit: L0B70_03510; succinate dehydrogenase cytochrome b subunit: L0B70_03525.
Ubiquinone + NADH + H+ => Ubiquinol + NAD+. Ubiquinone + NADH + H+ + 4 H+ <=> Ubiquinol + NAD+ + 4 H+ (R11945, EC 7.1.1.2). Catalysed by NADH-quinone oxidoreductase subunit F: nuoF (L0B70_01600); NADH-quinone oxidoreductase subunit H: nuoH (L0B70_01615); NADH-quinone oxidoreductase subunit K: nuoK (L0B70_01630); NADH-quinone oxidoreductase subunit L: nuoL (L0B70_01635).

## Other genes on the map
ppk1 (L0B70_02870): polyphosphate kinase [K00937; EC 2.7.4.1]
atpB (L0B70_10305): F-type H+-transporting ATPase subunit a [K02108]
atpF (L0B70_10315): F-type H+-transporting ATPase subunit b [K02109]
atpE (L0B70_10310): F-type H+-transporting ATPase subunit c [K02110]
atpA (L0B70_10325): F-type H+/Na+-transporting ATPase subunit alpha [K02111; EC 7.1.2.2, 7.2.2.1]
atpD (L0B70_12605): F-type H+/Na+-transporting ATPase subunit beta [K02112; EC 7.1.2.2, 7.2.2.1]
atpH (L0B70_10320): F-type H+-transporting ATPase subunit delta [K02113]
atpG (L0B70_10330): F-type H+-transporting ATPase subunit gamma [K02115]
ccoN (L0B70_06540): cytochrome c oxidase cbb3-type subunit I/II [K15862; EC 7.1.1.9]

The pathway described above: Oxidative phosphorylation - Kaistella sp. 97-N-M2
KEGG pathway kaq00190
Class: Metabolism > Energy metabolism

## Modules complete in this genome
F-type ATPase, prokaryotes and chloroplasts (M00157)
